phospholipases

Organism: Solanum tuberosum
Source: PotatoCyc_SGN Gramene table (computationally predicted pathway/genome database)

Identifier: LIPASYN-PWY
Synonyms: phospholipase pathway
Pathway class: Fatty Acid and Lipid Degradation; Metabolic Clusters
Evidence in the reference record: computational

Summary (from the reference record of this pathway):
Phospholipases hydrolyze phospholipids, and are ubiquitous in all organisms. In plants, at least four types of phospholipases have been reported including phospholipase A1 (PLA1), phospholipase A2 (PLA2), phospholipase C (PLC), and phospholipase D (PLD). PLAs are directly implicated in the removal of unusual fatty acids from phospholipids for their integration into triacylglycerol. PLAs are also involved in plant signal transduction, such as responding to auxin stimulation of growth, pathogen and elicitor (reviewed in[PMID 15130548]). PLCs hydrolyze phosphotidylinositol 4,5-bisphosphate (PIP2) to inositol 1,4,5-triphosphate and diacylglycerol, and are thus important in secondary messenger pathways[PMID 11377433]. Broad physiological activities have been postulated for PLDs, including plant responses to abscisic acid, ethylene, wounding, pathogen elicitation, seed germination, water loss, and nodulation[PMID 11706190]. PLA1 and PLA2 specifically hydrolyze the sn-1 and sn-2 acyl ester bond of phospholipids, respectively. In addition to PLA, phospholipase B (PLB) sequentially removes both sn-1 and sn-2 acyl groups of phospholipids.

Reaction steps:
1. a 1-phosphatidyl-1D-myo-inositol 4,5-bisphosphate + H2O => a 1,2-diacyl-sn-glycerol + D-myo-inositol (1,4,5)-trisphosphate + H+ (EC 3.1.4.11; 3.1.4.11-RXN)
   no enzyme is linked to this step in the database
2. a phosphatidylcholine + H2O => phosphocholine + a 1,2-diacyl-sn-glycerol + H+ (EC 3.1.4.3; PHOSPHOLIPASE-C-RXN)
   no enzyme is linked to this step in the database
3. a phosphatidylcholine + H2O => a 1-lysophosphatidylcholine + a fatty acid + H+ (EC 3.1.1.32; PHOSPHOLIPASE-A1-RXN)
   no enzyme is linked to this step in the database
4. a phosphatidylcholine + H2O => a 2-lysophosphatidylcholine + a fatty acid + H+ (EC 3.1.1.4; PHOSPHOLIPASE-A2-RXN)
   enzyme: phospholipase A, encoded by SGNU278776, SGNU278773, SGNU278771, SGNU289839, SGNU283241, SGNU278777, SGNU289846, SGNU278781, SGNU278774, SGNU278772
5. a phosphatidylcholine + H2O => a phosphatidate + choline + H+ (EC 3.1.4.4; PHOSCHOL-RXN)
   enzyme: phospholipase D, encoded by SGNU284194, SGNU298639, SGNU284960, SGNU282621, SGNU279454, SGNU288787, SGNU296652, SGNU291669, SGNU284685, SGNU273654, SGNU277970

Genes (21): SGNU278776, SGNU278773, SGNU278771, SGNU289839, SGNU283241, SGNU278777, SGNU289846, SGNU278781, SGNU278774, SGNU278772, SGNU284194, SGNU298639, SGNU284960, SGNU282621, SGNU279454, SGNU288787, SGNU296652, SGNU291669, SGNU284685, SGNU273654, SGNU277970
